L-proline biosynthesis in Roseovarius indicus

Class: Amino-acid biosynthesis. Proteins placed by automatic annotation (unreviewed entries).

Sub-pathway: L-glutamate 5-semialdehyde from L-glutamate
Step 1 of 2: glutamate 5-kinase (EC 2.7.2.11). Genes: proB (XM52_08530, A0A0T5PAX1)
  L-glutamate + ATP = L-glutamyl 5-phosphate + ADP [RHEA:14877]
Step 2 of 2: glutamate-5-semialdehyde dehydrogenase (EC 1.2.1.41). Genes: proA (XM52_08535, A0A0T5PAA0)
  L-glutamate 5-semialdehyde + phosphate + NADP(+) = L-glutamyl 5-phosphate + NADPH + H(+) [RHEA:19541]

Sub-pathway: L-proline from L-glutamate 5-semialdehyde
Step 1 of 1: pyrroline-5-carboxylate reductase (EC 1.5.1.2). Genes: proC (XM52_04685, A0A0T5PDH7)
  L-proline + NAD(+) = (S)-1-pyrroline-5-carboxylate + NADH + 2 H(+) [RHEA:14105]
  L-proline + NADP(+) = (S)-1-pyrroline-5-carboxylate + NADPH + 2 H(+) [RHEA:14109]
Step 1 of 1: pyrroline-5-carboxylate reductase (EC 1.5.1.2). Genes: proC (XM52_17320, A0A0T5P6M7)
  L-proline + NADP(+) = (S)-1-pyrroline-5-carboxylate + NADPH + 2 H(+) [RHEA:14109]
  L-proline + NAD(+) = (S)-1-pyrroline-5-carboxylate + NADH + 2 H(+) [RHEA:14105]
